AGORA2 Leptotrichia hofstadii DSM 21651: Alanine and aspartate metabolism
Organism: Leptotrichia hofstadii DSM 21651
6 reactions and 6 genes.
Reactions are grouped by the subsystem they have in other AGORA2 strains.

1. Alanine Racemase, EC 5.1.1.1
   L-alanine <-> D-alanine  (cytoplasm)
   Genes: G402_RS0110195 or G402_RS0110990

2. D-alanine--D-alanine ligase (EC 6.3.2.4)
   2 D-alanine + ATP -> ADP + D-Alanyl-D-alanine + proton + hydrogenphosphate  (cytoplasm)

3. Argininosuccinate Synthase, EC 6.3.4.5
   L-aspartate + ATP + L-citrulline -> AMP + N(omega)-(L-Arginino)succinate + proton + Diphosphate  (cytoplasm)
   Genes: G402_RS0101690

4. Argininosuccinate Lyase, EC 4.3.2.1
   N(omega)-(L-Arginino)succinate <-> L-arginine + Fumarate  (cytoplasm)
   Genes: G402_RS0108180

5. asparagine synthetase, EC 6.3.1.1
   L-aspartate + ATP + Ammonium -> AMP + L-asparagine + proton + Diphosphate  (cytoplasm)
   Genes: G402_RS0109810

6. Aspartate Transaminase, EC 2.6.1.1
   2-Oxoglutarate + L-aspartate <-> L-glutamate + Oxaloacetate  (cytoplasm)
   Genes: G402_RS0108010